# Biosynthesis of various alkaloids - Burkholderia orbicola
KEGG pathway bcm00996
Organism: Burkholderia orbicola (Prokaryotes > Bacteria > Betaproteobacteria > Burkholderia)
The steps and any description are KEGG's general ones. This genome's genes are matched to them by orthology.
Class: Metabolism > Biosynthesis of other secondary metabolites

## Reactions
Feruloyl-CoA => 4-Hydroxy-3-methoxyphenyl-beta-hydroxypropanoyl-CoA. Feruloyl-CoA + H2O <=> 4-Hydroxy-3-methoxyphenyl-beta-hydroxypropanoyl-CoA (R05772, EC 4.1.2.61). Catalysed by feruloyl-CoA hydratase/lyase: Bcenmc03_4593.
4-Hydroxy-3-methoxyphenyl-beta-hydroxypropanoyl-CoA <=> 4-Hydroxy-3-methoxy-benzaldehyde + Acetyl-CoA (R05773, EC 4.1.2.61). Catalysed by feruloyl-CoA hydratase/lyase: Bcenmc03_4593.
